Beta oxidation of unsaturated fatty acids (n-9) (peroxisomal) in Haemonchus contortus
Subsystem of Haecon_GEMv07 (haecon-GEM), a genome-scale metabolic model of Haemonchus contortus. It holds 38 reactions and 8 genes.

1. MAR03326
   FAD + hexacosenoyl-CoA -> FADH2 + trans,cis-2,17-hexacosadienoyl-CoA  (peroxisome)
   Genes: V3C99_007326 or V3C99_009513 or V3C99_009514

2. MAR03327
   H2O + trans,cis-2,17-hexacosadienoyl-CoA -> 3(S)-hydroxy-hexacosenoyl-CoA  (peroxisome)
   Genes: V3C99_005832 and V3C99_013502 and V3C99_013974

3. MAR03328
   3(S)-hydroxy-hexacosenoyl-CoA + NAD+ -> 3-oxo-hexacosenoyl-CoA + H+ + NADH  (peroxisome)
   Genes: V3C99_011642 and V3C99_013974

4. MAR03329
   3-oxo-hexacosenoyl-CoA + CoA -> (15Z)-tetracosenoyl-CoA + acetyl-CoA  (peroxisome)
   Genes: V3C99_015297

5. MAR03330
   (15Z)-tetracosenoyl-CoA + FAD -> FADH2 + trans,cis-2,15-tetracosadienoyl-CoA  (peroxisome)
   Genes: V3C99_007326 or V3C99_009513 or V3C99_009514

6. MAR03331
   H2O + trans,cis-2,15-tetracosadienoyl-CoA -> 3(S)-hydroxy-cis-15-tetracosaenoyl-CoA  (peroxisome)
   Genes: V3C99_005832 and V3C99_013502 and V3C99_013974

7. MAR03332
   3(S)-hydroxy-cis-15-tetracosaenoyl-CoA + NAD+ -> 3-oxo-cis-15-tetracosaenoyl-CoA + H+ + NADH  (peroxisome)
   Genes: V3C99_011642 and V3C99_013974

8. MAR03333
   3-oxo-cis-15-tetracosaenoyl-CoA + CoA -> (13Z)-docosenoyl-CoA + acetyl-CoA  (peroxisome)
   Genes: V3C99_015297

9. MAR03334
   (13Z)-docosenoyl-CoA + FAD -> FADH2 + trans,cis-2,13-docosadienoyl-CoA  (peroxisome)
   Genes: V3C99_007326 or V3C99_009513 or V3C99_009514

10. MAR03335
   H2O + trans,cis-2,13-docosadienoyl-CoA -> 3(S)-hydroxy-13-cis-docosenoyl-CoA  (peroxisome)
   Genes: V3C99_005832 and V3C99_013502 and V3C99_013974

11. MAR03336
   3(S)-hydroxy-13-cis-docosenoyl-CoA + NAD+ -> 3-oxo-13cis-docosenoyl-CoA + H+ + NADH  (peroxisome)
   Genes: V3C99_011642 and V3C99_013974

12. MAR03337
   3-oxo-13cis-docosenoyl-CoA + CoA -> (11Z)-eicosenoyl-CoA + acetyl-CoA  (peroxisome)
   Genes: V3C99_015297

13. MAR03338
   (11Z)-eicosenoyl-CoA + FAD -> FADH2 + trans,cis-2,11-eicosadienoyl-CoA  (peroxisome)
   Genes: V3C99_007326 or V3C99_009513 or V3C99_009514

14. MAR03339
   H2O + trans,cis-2,11-eicosadienoyl-CoA -> 3(S)-hydroxy-11-cis-eicosenoyl-CoA  (peroxisome)
   Genes: V3C99_005832 and V3C99_013502 and V3C99_013974

15. MAR03340
   3(S)-hydroxy-11-cis-eicosenoyl-CoA + NAD+ -> 3-oxo-11-cis-eicosenoyl-CoA + H+ + NADH  (peroxisome)
   Genes: V3C99_011642 and V3C99_013974

16. MAR03341
   3-oxo-11-cis-eicosenoyl-CoA + CoA -> acetyl-CoA + oleoyl-CoA  (peroxisome)
   Genes: V3C99_015297

17. MAR03342
   FAD + oleoyl-CoA -> FADH2 + trans,cis-octadeca-2,9-dienoyl-CoA  (peroxisome)
   Genes: V3C99_007326 or V3C99_009513 or V3C99_009514

18. MAR03343
   H2O + trans,cis-octadeca-2,9-dienoyl-CoA -> (S)-3-hydroxyoleyleoyl-CoA  (peroxisome)
   Genes: V3C99_005832 and V3C99_013502 and V3C99_013974

19. MAR03344
   (S)-3-hydroxyoleyleoyl-CoA + NAD+ -> 3-oxooleoyl-CoA + H+ + NADH  (peroxisome)
   Genes: V3C99_011642 and V3C99_013974

20. MAR03345
   3-oxooleoyl-CoA + CoA -> 7-hexadecenoyl-CoA + acetyl-CoA  (peroxisome)
   Genes: V3C99_015297

21. MAR03346
   7-hexadecenoyl-CoA + FAD -> FADH2 + trans,cis-hexadeca-2,7-dienoyl-CoA  (peroxisome)
   Genes: V3C99_007326 or V3C99_009513 or V3C99_009514
   Evidence: PMID 1047780, 8973539, 11135616

22. MAR03347
   H2O + trans,cis-hexadeca-2,7-dienoyl-CoA -> (S)-3-hydroxy-7-hexadecenoyl-CoA  (peroxisome)
   Genes: V3C99_005832 and V3C99_013502 and V3C99_013974
   Evidence: PMID 9920399, 10407780, 9568246, 7923814

23. MAR03348
   (S)-3-hydroxy-7-hexadecenoyl-CoA + NAD+ -> 3-oxo-7-hexadecenoyl-CoA + H+ + NADH  (peroxisome)
   Genes: V3C99_011642 and V3C99_013974
   Evidence: PMID 7923814, 8319713, 11427448, 9920399

24. MAR03349
   3-oxo-7-hexadecenoyl-CoA + CoA -> 5-tetradecenoyl-CoA + acetyl-CoA  (peroxisome)
   Genes: V3C99_015297
   Evidence: PMID 7923814, 9920399, 9568246

25. MAR03350
   5-tetradecenoyl-CoA + FAD -> FADH2 + trans,cis-myristo-2,5-dienoyl-CoA  (peroxisome)
   Genes: V3C99_007326 or V3C99_009513 or V3C99_009514
   Evidence: PMID 1047780, 8973539, 11135616

26. MAR03351
   H2O + trans,cis-myristo-2,5-dienoyl-CoA -> cis-(3S)-hydroxytetradec-5-enoyl-CoA  (peroxisome)
   Genes: V3C99_005832 and V3C99_013502 and V3C99_013974
   Evidence: PMID 9568246, 7923814, 9920399, 10407780

27. MAR03352
   cis-(3S)-hydroxytetradec-5-enoyl-CoA + NAD+ -> 3-oxomyrist-5-enoyl-CoA + H+ + NADH  (peroxisome)
   Genes: V3C99_011642 and V3C99_013974
   Evidence: PMID 8319713, 11427448, 9920399, 7923814

28. MAR03353
   3-oxomyrist-5-enoyl-CoA + CoA -> (3Z)-dodecenoyl-CoA + acetyl-CoA  (peroxisome)
   Genes: V3C99_015297
   Evidence: PMID 9920399, 9568246, 7923814

29. 3-cis-Dodecenoyl-CoA delta3-cis-delta2-trans-isomerase (MAR03355)
   (2E)-dodecenoyl-CoA <-> (3Z)-dodecenoyl-CoA  (peroxisome)
   Genes: V3C99_005832 and V3C99_013502 and V3C99_013974
   Evidence: PMID 8486162

30. MAR03375
   (2E)-dodecenoyl-CoA <-> (5Z)-dodecenoyl-CoA  (peroxisome)
   Genes: V3C99_005832 and V3C99_013502 and V3C99_013974

31. MAR03276
   FAD + palmitoleoyl-CoA <-> FADH2 + trans,cis-hexadeca-2,9-dienoyl-CoA  (peroxisome)
   Genes: V3C99_007326 or V3C99_009513 or V3C99_009514
   Evidence: PMID 1047780, 11135616, 8973539

32. MAR03365
   H2O + trans,cis-hexadeca-2,9-dienoyl-CoA -> (S)-3-hydroxypalmitoleoyl-CoA  (peroxisome)
   Genes: V3C99_005832 and V3C99_013502 and V3C99_013974
   Evidence: PMID 9920399, 10407780, 9568246, 7923814

33. MAR03367
   (S)-3-hydroxypalmitoleoyl-CoA + NAD+ -> 3-oxopalmitoleoyl-CoA + H+ + NADH  (peroxisome)
   Genes: V3C99_011642 and V3C99_013974
   Evidence: PMID 7923814, 8319713, 11427448, 9920399

34. MAR03368
   3-oxopalmitoleoyl-CoA + CoA -> (7Z)-tetradecenoyl-CoA + acetyl-CoA  (peroxisome)
   Genes: V3C99_015297
   Evidence: PMID 7923814, 9920399, 9568246

35. MAR03289
   (7Z)-tetradecenoyl-CoA + FAD <-> FADH2 + trans,cis-myristo-2,7-dienoyl-CoA  (peroxisome)
   Genes: V3C99_007326 or V3C99_009513 or V3C99_009514
   Evidence: PMID 1047780, 11135616, 8973539

36. MAR03370
   H2O + trans,cis-myristo-2,7-dienoyl-CoA -> cis-(3S)-hydroxytetradec-7-enoyl-CoA  (peroxisome)
   Genes: V3C99_005832 and V3C99_013502 and V3C99_013974
   Evidence: PMID 9568246, 7923814, 9920399, 10407780

37. MAR03372
   cis-(3S)-hydroxytetradec-7-enoyl-CoA + NAD+ -> 3-oxomyrist-7-enoyl-CoA + H+ + NADH  (peroxisome)
   Genes: V3C99_011642 and V3C99_013974
   Evidence: PMID 8319713, 11427448, 9920399, 7923814

38. MAR03373
   3-oxomyrist-7-enoyl-CoA + CoA -> (5Z)-dodecenoyl-CoA + acetyl-CoA  (peroxisome)
   Genes: V3C99_015297
   Evidence: PMID 9920399, 9568246, 7923814